Organism: Metarhizium guizhouense ARSEF 977. Proteins placed by automatic annotation (unreviewed entries).

Other members. Genes: MGU_00464 (A0A0B4GZ67)

Pathway: L-alanine degradation via transaminase pathway (amino-acid degradation) in Metarhizium guizhouense ARSEF 977.
